LPS lipid A biosynthesis in Nocardia cyriacigeorgica GUH-2

Class: Bacterial outer membrane biogenesis. Proteins placed by automatic annotation (unreviewed entries).

Member: UDP-N-acetylglucosamine diphosphorylase (EC 2.7.7.23); glucosamine-1-phosphate N-acetyltransferase (EC 2.3.1.157). Genes: glmU (NOCYR_4667, H6QZR0)
  N-acetyl-alpha-D-glucosamine 1-phosphate + UTP + H(+) = UDP-N-acetyl-alpha-D-glucosamine + diphosphate [RHEA:13509]
  alpha-D-glucosamine 1-phosphate + acetyl-CoA = N-acetyl-alpha-D-glucosamine 1-phosphate + CoA + H(+) [RHEA:13725]
